Organism: Callithrix jacchus

Receptors in cell-cell communication lists:
- GCGR: listed by ConnectomeDB2025; inferred from the human pair; PMID 23863937, 4305077
- GLP1R: listed by ConnectomeDB2025; inferred from the human pair; PMID 11116211, 15528268, 7937318, 8404634
- GLP2R: listed by ConnectomeDB2025; inferred from the human pair; PMID 11738243, 9990065

Ligand: GCG